A KEGG organism pathway
Organism: Panthera pardus (leopard) (Eukaryotes > Animals > Mammals > Carnivora)
Projected from a reference pathway through KEGG orthologs, so not all of it need apply to this organism.

## Interactions and regulation (reference wiring, genes placed by orthology)
  AKT2/AKT3/AKT1 activates PDE3B.
  PDE3B inhibits 3',5'-Cyclic AMP.
  3',5'-Cyclic AMP activates PRKACB/PRKACA.
  PRKACB/PRKACA activates CREB1 group (CREB1, ATF2, ATF4, CREB3, CREB3L4, CREB3L1, CREB3L3, CREB3L2, CREB5), ITPR1/ITPR2/ITPR3, PFKFB1 and the complex of PHKA2 group (PHKA2, PHKA1, PHKB, PHKG2, PHKG1) + CALML6 group (CALML6, CALM2, CALM3, CALM1, CALML4, 109273783 [CALM], 109273784 [CALM], 109273854 [CALM], 109257442 [CALM], 109262226 [CALM]) by phosphorylation.
  PRKACB/PRKACA inhibits SIK2 and GYS2/GYS1 by phosphorylation.
  PRKACB/PRKACA indirectly activates PPP4R3A/PPP4R3B/PPP4C and PRKAA1 group (PRKAA1, PRKAA2, PRKAB1, PRKAB2, PRKAG3, PRKAG2, PRKAG1).
  CREB1 group changes state to CREB1 group.
  PPP4R3A/PPP4R3B/PPP4C inhibits CRTC2 by dephosphorylation.
  CRTC2 changes state to CRTC2.
  SIK2 inhibits CRTC2 by phosphorylation.
  PRKAA1 group inhibits ACACA/ACACB by phosphorylation.
  The complex of PHKA2 group + CALML6 group activates PYGL/PYGB/PYGM by phosphorylation.
  The complex of CREB1 group + CRTC2 + CREBBP/EP300 induces expression of PPARGC1A, SIK1, G6PC1/G6PC2/G6PC3, PCK1/PCK2 and CPT1A/CPT1B/CPT1C.
  PPARGC1A changes state to PPARGC1A.
  SIK1 inhibits CRTC2 by phosphorylation.
  GCG activates GCGR.
  GCGR activates 109253465 [GNAS]/109253466 [GNAS] and GNAQ.
  GNAQ activates PLCB3 group (PLCB3, PLCB4, PLCB1, PLCB2).
  PLCB3 group activates D-myo-Inositol 1,4,5-trisphosphate.
  D-myo-Inositol 1,4,5-trisphosphate activates ITPR1/ITPR2/ITPR3.
  109253465 [GNAS]/109253466 [GNAS] activates ADCY2.
  ADCY2 activates 3',5'-Cyclic AMP.
  Calcium cation activates CAMK2G group (CAMK2G, CAMK2A, CAMK2D, CAMK2B) and PPP3CA group (PPP3CA, PPP3CC, PPP3R1, PPP3R2).
  PPP3CA group activates CRTC2 by dephosphorylation.
  CAMK2G group indirectly activates FOXO1 by phosphorylation.
  FOXO1 changes state to FOXO1.
  The complex of PPARGC1A + PPARA induces expression of G6PC1/G6PC2/G6PC3, PCK1/PCK2 and CPT1A/CPT1B/CPT1C.
  The complex of PPARGC1A + FOXO1 induces expression of G6PC1/G6PC2/G6PC3, PCK1/PCK2 and CPT1A/CPT1B/CPT1C.
  Malonyl-CoA inhibits CPT1A/CPT1B/CPT1C.
  PRMT1 activates FOXO1.
  beta-D-Fructose 2,6-bisphosphate activates PFKM/PFKL/PFKP.
  beta-D-Fructose 2,6-bisphosphate inhibits FBP1/FBP2.

## Genes
  AKT2 (109256570): RAC-beta serine/threonine-protein kinase [K04456; EC 2.7.11.1]
  AKT3 (109251379): RAC-gamma serine/threonine-protein kinase isoform X1 [K04456; EC 2.7.11.1]
  AKT1 (109257810): RAC-alpha serine/threonine-protein kinase isoform X1 [K04456; EC 2.7.11.1]
  PDE3B (109271173): cGMP-inhibited 3',5'-cyclic phosphodiesterase B [K13296; EC 3.1.4.17]
  GCG (109271980): glucagon isoform X1 [K05259]
  GCGR (109276775): glucagon receptor [K04583]
  109253465: guanine nucleotide-binding protein G(s) subunit alpha [K04632]
  109253466: guanine nucleotide-binding protein G(s) subunit alpha [K04632]
  ADCY2 (109267830): adenylate cyclase type 2 isoform X1 [K08042; EC 4.6.1.1]
  PRKACB (109246175): cAMP-dependent protein kinase catalytic subunit beta isoform X1 [K04345; EC 2.7.11.11]
  PRKACA (109253991): cAMP-dependent protein kinase catalytic subunit alpha isoform X1 [K04345; EC 2.7.11.11]
  CREB1 (109265159): cyclic AMP-responsive element-binding protein 1 isoform X1 [K05870]
  ATF2 (109273371): cyclic AMP-dependent transcription factor ATF-2 isoform X1 [K04450]
  ATF4 (109265586): cyclic AMP-dependent transcription factor ATF-4 [K04374]
  CREB3 (109270166): cyclic AMP-responsive element-binding protein 3 [K09048]
  CREB3L4 (109256215): cyclic AMP-responsive element-binding protein 3-like protein 4 isoform X1 [K09048]
  CREB3L1 (109245089): cyclic AMP-responsive element-binding protein 3-like protein 1 [K09048]
  CREB3L3 (109255940): cyclic AMP-responsive element-binding protein 3-like protein 3 isoform X1 [K09048]
  CREB3L2 (109269067): cyclic AMP-responsive element-binding protein 3-like protein 2 isoform X1 [K09048]
  CREB5 (109263891): cyclic AMP-responsive element-binding protein 5 isoform X1 [K09047]
  PPP4R3A (109274462): serine/threonine-protein phosphatase 4 regulatory subunit 3A isoform X1 [K17491]
  PPP4R3B (109252560): serine/threonine-protein phosphatase 4 regulatory subunit 3B isoform X1 [K17491]
  PPP4C (109261349): serine/threonine-protein phosphatase 4 catalytic subunit [K15423; EC 3.1.3.16]
  CRTC2 (109256187): CREB-regulated transcription coactivator 2-like [K16333]
  SIK2 (109278669): serine/threonine-protein kinase SIK2 isoform X1 [K16311; EC 2.7.11.1]
  CREBBP (109278438): LOW QUALITY PROTEIN: CREB-binding protein [K04498; EC 2.3.1.48]
  EP300 (109265617): histone acetyltransferase p300 [K04498; EC 2.3.1.48]
  PPARGC1A (109269600): peroxisome proliferator-activated receptor gamma coactivator 1-alpha isoform X1 [K07202]
  SIK1 (109256947): serine/threonine-protein kinase SIK1 [K19008; EC 2.7.11.1]
  GNAQ (109275364): guanine nucleotide-binding protein G(q) subunit alpha isoform X1 [K04634]
  PLCB3 (109246661): 1-phosphatidylinositol 4,5-bisphosphate phosphodiesterase beta-3 isoform X1 [K05858; EC 3.1.4.11]
  PLCB4 (109274721): 1-phosphatidylinositol 4,5-bisphosphate phosphodiesterase beta-4 isoform X1 [K05858; EC 3.1.4.11]
  PLCB1 (109274722): 1-phosphatidylinositol 4,5-bisphosphate phosphodiesterase beta-1 isoform X1 [K05858; EC 3.1.4.11]
  PLCB2 (109263166): 1-phosphatidylinositol 4,5-bisphosphate phosphodiesterase beta-2 isoform X1 [K05858; EC 3.1.4.11]
  ITPR1 (109254652): inositol 1,4,5-trisphosphate receptor type 1 isoform X1 [K04958]
  ITPR2 (109268756): inositol 1,4,5-trisphosphate receptor type 2 isoform X1 [K04959]
  ITPR3 (109271454): inositol 1,4,5-trisphosphate receptor type 3 isoform X1 [K04960]
  PPP3CA (109247332): serine/threonine-protein phosphatase 2B catalytic subunit alpha isoform isoform X1 [K04348; EC 3.1.3.16]
  PPP3CC (109277349): serine/threonine-protein phosphatase 2B catalytic subunit gamma isoform isoform X1 [K04348; EC 3.1.3.16]
  PPP3R1 (109262013): calcineurin subunit B type 1 isoform X1 [K06268]
  PPP3R2 (109270050): calcineurin subunit B type 2 [K06268]
  CAMK2G (109264424): calcium/calmodulin-dependent protein kinase type II subunit gamma isoform X1 [K04515; EC 2.7.11.17]
  CAMK2A (109275954): calcium/calmodulin-dependent protein kinase type II subunit alpha isoform X1 [K04515; EC 2.7.11.17]
  CAMK2D (109248360): calcium/calmodulin-dependent protein kinase type II subunit delta isoform X1 [K04515; EC 2.7.11.17]
  CAMK2B (109267916): calcium/calmodulin-dependent protein kinase type II subunit beta isoform X1 [K04515; EC 2.7.11.17]
  FOXO1 (109266009): forkhead box protein O1 [K07201]
  SIRT1 (109264323): NAD-dependent protein deacetylase sirtuin-1 isoform X1 [K11411; EC 2.3.1.286]
  PPARA (109265727): peroxisome proliferator-activated receptor alpha [K07294]
  PRMT1 (109253046): protein arginine N-methyltransferase 1 isoform X1 [K11434; EC 2.1.1.319]
  G6PC1 (109258593): glucose-6-phosphatase isoform X1 [K01084; EC 3.1.3.9]
  G6PC2 (109269808): glucose-6-phosphatase 2 [K01084; EC 3.1.3.9]
  G6PC3 (109258179): glucose-6-phosphatase 3 isoform X1 [K01084; EC 3.1.3.9]
  PCK1 (109253481): phosphoenolpyruvate carboxykinase, cytosolic [GTP] [K01596; EC 4.1.1.32]
  PCK2 (109254991): phosphoenolpyruvate carboxykinase [GTP], mitochondrial isoform X1 [K01596; EC 4.1.1.32]
  CPT1A (109246884): carnitine O-palmitoyltransferase 1, liver isoform isoform X1 [K08765; EC 2.3.1.21]
  CPT1B (109265787): carnitine O-palmitoyltransferase 1, muscle isoform isoform X1 [K19523; EC 2.3.1.21]
  CPT1C (109253045): carnitine O-palmitoyltransferase 1, brain isoform isoform X1 [K19524; EC 2.3.1.21]
  GYS2 (109268721): glycogen [starch] synthase, liver isoform X1 [K00693; EC 2.4.1.11]
  GYS1 (109253089): glycogen [starch] synthase, muscle isoform X1 [K00693; EC 2.4.1.11]
  PHKA2 (109256391): phosphorylase b kinase regulatory subunit alpha, liver isoform isoform X1 [K07190]
  PHKA1 (109260682): phosphorylase b kinase regulatory subunit alpha, skeletal muscle isoform isoform X1 [K07190]
  PHKB (109270977): phosphorylase b kinase regulatory subunit beta isoform X1 [K07190]
  PHKG2 (109258973): phosphorylase b kinase gamma catalytic chain, liver/testis isoform [K00871; EC 2.7.11.19]
  PHKG1 (109250661): phosphorylase b kinase gamma catalytic chain, skeletal muscle/heart isoform [K00871; EC 2.7.11.19]
  CALML6 (109273951): calmodulin-like protein 6 isoform X1 [K02183]
  CALM2 (109246761): calmodulin [K02183]
  CALM3 (109253192): calmodulin isoform X1 [K02183]
  109273783: calmodulin-like protein 3 [K02183]
  109273784: calmodulin-like [K02183]
  109273854: calmodulin-like protein 6 [K02183]
  CALM1 (109274449): calmodulin [K02183]
  CALML4 (109262791): calmodulin-like protein 4 isoform X1 [K02183]
  109257442: calmodulin-alpha-like [K02183]
  109262226: calmodulin-like [K02183]
  PYGL (109268488): glycogen phosphorylase, liver form [K00688; EC 2.4.1.1]
  PYGB (109259567): glycogen phosphorylase, brain form [K00688; EC 2.4.1.1]
  PYGM (109246681): glycogen phosphorylase, muscle form [K00688; EC 2.4.1.1]
  PFKFB1 (109259222): 6-phosphofructo-2-kinase/fructose-2, 6-bisphosphatase 1 isoform X1 [K19028; EC 2.7.1.105, 3.1.3.46]
  PRKAA1 (109275841): 5'-AMP-activated protein kinase catalytic subunit alpha-1 isoform X1 [K07198; EC 2.7.11.31]
  PRKAA2 (109266797): 5'-AMP-activated protein kinase catalytic subunit alpha-2 isoform X1 [K07198; EC 2.7.11.31]
  PRKAB1 (109277549): 5'-AMP-activated protein kinase subunit beta-1 [K07199]
  PRKAB2 (109259142): 5'-AMP-activated protein kinase subunit beta-2 isoform X1 [K07199]
  PRKAG3 (109265053): 5'-AMP-activated protein kinase subunit gamma-3 isoform X1 [K07200]
  PRKAG2 (109252396): 5'-AMP-activated protein kinase subunit gamma-2 isoform X1 [K07200]
  PRKAG1 (109249057): 5'-AMP-activated protein kinase subunit gamma-1 isoform X1 [K07200]
  ACACA (109251979): acetyl-CoA carboxylase 1 isoform X1 [K11262; EC 6.4.1.2, 6.3.4.14, 2.1.3.15]
  ACACB (109277478): acetyl-CoA carboxylase 2 isoform X1 [K01946; EC 6.4.1.2, 6.3.4.14, 2.1.3.15]
  SLC2A1 (109254908): solute carrier family 2, facilitated glucose transporter member 1 [K07299]
  SLC2A2 (109275126): solute carrier family 2, facilitated glucose transporter member 2 isoform X1 [K07593]
  GCK (109267871): glucokinase [K12407; EC 2.7.1.2]
  FBP1 (109251666): fructose-1,6-bisphosphatase 1 [K03841; EC 3.1.3.11]
  FBP2 (109251668): fructose-1,6-bisphosphatase isozyme 2 [K03841; EC 3.1.3.11]
  PFKM (109249031): ATP-dependent 6-phosphofructokinase, muscle type isoform X1 [K00850; EC 2.7.1.11]
  PFKL (109256938): ATP-dependent 6-phosphofructokinase, liver type isoform X1 [K00850; EC 2.7.1.11]
  PFKP (109273803): ATP-dependent 6-phosphofructokinase, platelet type isoform X1 [K00850; EC 2.7.1.11]
  PGAM2 (109267911): phosphoglycerate mutase 2 [K01834; EC 5.4.2.11]
  PGAM1 (109272718): phosphoglycerate mutase 1 [K01834; EC 5.4.2.11]
  PDHA1 (109256394): pyruvate dehydrogenase E1 component subunit alpha, somatic form, mitochondrial [K00161; EC 1.2.4.1]
  PDHA2 (109275622): pyruvate dehydrogenase E1 component subunit alpha, testis-specific form, mitochondrial [K00161; EC 1.2.4.1]
  PDHB (109279084): pyruvate dehydrogenase E1 component subunit beta, mitochondrial [K00162; EC 1.2.4.1]
  LDHB (109268724): L-lactate dehydrogenase B chain [K00016; EC 1.1.1.27]
  LDHAL6B (109245354): L-lactate dehydrogenase A-like 6B [K00016; EC 1.1.1.27]
  109274744: L-lactate dehydrogenase B chain-like [K00016; EC 1.1.1.27]
  LDHA (109271220): L-lactate dehydrogenase A chain isoform X1 [K00016; EC 1.1.1.27]
  LDHC (109271223): L-lactate dehydrogenase C chain [K00016; EC 1.1.1.27]

## Compounds on the reference map, across all species
Pyruvate; Acetyl-CoA; 2-Oxoglutarate; D-Glucose; Oxaloacetate; Acyl-CoA; Succinate; Phosphoenolpyruvate; Calcium cation; Malonyl-CoA; D-Fructose 6-phosphate; D-Glucose 1-phosphate; Fumarate; (S)-Malate; Citrate; Glycogen; (S)-Lactate; 3-Phospho-D-glycerate; Isocitrate; D-Fructose 1,6-bisphosphate; 3',5'-Cyclic AMP; 2-Phospho-D-glycerate; beta-D-Fructose 2,6-bisphosphate; alpha-D-Glucose 6-phosphate; beta-D-Glucose 6-phosphate; D-myo-Inositol 1,4,5-trisphosphate

Name of this pathway: Glucagon signaling pathway - Panthera pardus (leopard)
KEGG pathway ppad04922
Class: Organismal Systems > Endocrine system

Glucagon is conventionally regarded as a counterregulatory hormone for insulin and plays a critical anti-hypoglycemic role by maintaining glucose homeostasis in both animals and humans. To increase blood glucose, glucagon promotes hepatic glucose output by increasing glycogenolysis and gluconeogenesis and by decreasing glycogenesis and glycolysis in a concerted fashion via multiple mechanisms. Glucagon also stimulates hepatic mitochondrial beta-oxidation to supply energy for glucose production. Glucagon performs its main effect via activation of adenylate cyclase. The adenylate-cyclase-derived cAMP activates protein kinase A (PKA), which then phosphorylates downstream targets, such as cAMP response element binding protein (CREB) and the bifunctional enzyme 6-phosphofructo-2-kinase/ fructose-2,6-bisphosphatase (one of the isoforms being PFK/FBPase 1, encoded by PFKFB1).

## Related pathways
  Glycolysis / Gluconeogenesis; Citrate cycle (TCA cycle); Fatty acid biosynthesis; Oxidative phosphorylation; Calcium signaling pathway; cAMP signaling pathway; FoxO signaling pathway; Insulin signaling pathway
